A KEGG organism pathway
Organism: Caulobacter segnis (Prokaryotes > Bacteria > Alphaproteobacteria > Caulobacter)
The steps and any description are KEGG's general ones. This genome's genes are matched to them by orthology.

Genes
Cseg_2929: peptidase M15D vanX D-ala-D-ala dipeptidase [K08641; EC 3.4.13.22]
Cseg_1146: D-alanine/D-alanine ligase [K01921; EC 6.3.2.4]
Cseg_2315: alanine racemase [K01775; EC 5.1.1.1]
Cseg_1130: UDP-N-acetylmuramoylalanyl-D-glutamyl-2,6-diaminopimelate/D-alanyl-D-alanyl ligase [K01929; EC 6.3.2.10]
Cseg_1131: phospho-N-acetylmuramoyl-pentapeptide-transferase [K01000; EC 2.7.8.13]
Cseg_1140: UDP-N-acetylglucosamine--N-acetylmuramyl-(pentapeptide) pyrophosphoryl-undecaprenol N-acetylglucosamine transferase [K02563; EC 2.4.1.227]

This pathway is Vancomycin resistance - Caulobacter segnis.
KEGG pathway cse01502
Class: Human Diseases > Drug resistance: antimicrobial
